DTMP biosynthesis via salvage pathway in Pseudomonas spelaei

Class: Pyrimidine metabolism. Proteins placed by automatic annotation (unreviewed entries).

Sub-pathway: dTMP from thymine
Step 1 of 2: thymidine phosphorylase (EC 2.4.2.4); pyrimidine-nucleoside phosphorylase (EC 2.4.2.2). Genes: deoA (GNF76_05305, A0A6I3W8T4)
  thymidine + phosphate = 2-deoxy-alpha-D-ribose 1-phosphate + thymine [RHEA:16037]
